suberin monomers biosynthesis

Organism: Zea mays CML247
Source: MaizeGDB_E2P2_CML247 E2P2 pathway table (computationally predicted pathway/genome database)

Reaction steps:
1. L-phenylalanine => trans-cinnamate + ammonium (EC 4.3.1.25, 4.3.1.24; PHENYLALANINE-AMMONIA-LYASE-RXN)
   no enzyme is linked to this step in the database
2. H+ + trans-cinnamate + dioxygen + NADPH => H2O + NADP+ + 4-coumarate (EC 1.14.13.11; TRANS-CINNAMATE-4-MONOOXYGENASE-RXN)
   no enzyme is linked to this step in the database
3. H+ + 4-coumarate + NADPH + dioxygen => trans-caffeate + H2O + NADP+ (EC 1.14.14.96; RXN-1103)
   no enzyme is linked to this step in the database
4. trans-caffeate + coenzyme A + ATP => (E)-caffeoyl-CoA + AMP + diphosphate (EC 6.2.1.12; RXN-1126)
   enzyme: 4-coumarate--CoA ligase, encoded by Zm00023ab002890, Zm00023ab005040, Zm00023ab042280, Zm00023ab152560, Zm00023ab183230, Zm00023ab193430, Zm00023ab240330, Zm00023ab307190, Zm00023ab400150, Zm00023ab414740
5. S-adenosyl-L-methionine + (E)-caffeoyl-CoA => H+ + feruloyl-CoA + S-adenosyl-L-homocysteine (EC 2.1.1.104; CAFFEOYL-COA-O-METHYLTRANSFERASE-RXN)
   enzyme: caffeoyl-CoA O-methyltransferase, encoded by Zm00023ab104890, Zm00023ab205090, Zm00023ab205100, Zm00023ab270730, Zm00023ab280150, Zm00023ab386600, Zm00023ab428240
6. S-adenosyl-L-methionine + trans-caffeate => H+ + ferulate + S-adenosyl-L-homocysteine (EC 2.1.1.68; RXN-1104)
   enzyme: caffeate O-methyltransferase, encoded by Zm00023ab177080
   follows step 3
7. ferulate + ATP + coenzyme A => feruloyl-CoA + AMP + diphosphate (EC 6.2.1.34; 6.2.1.34-RXN)
   no enzyme is linked to this step in the database
8. feruloyl-CoA + tyramine => H+ + N-feruloyltyramine + coenzyme A (EC 2.3.1.110; TYRAMINE-N-FERULOYLTRANSFERASE-RXN)
   no enzyme is linked to this step in the database
   follows step 5
9. oleoyl-CoA + H2O => H+ + oleate + coenzyme A (EC 3.1.2.2; RXN-9666)
   enzyme: palmitoyl-CoA hydrolase, encoded by Zm00023ab106040, Zm00023ab149470, Zm00023ab441980
10. oleate + dioxygen + a reduced [NADPH-hemoprotein reductase] => 18-hydroxyoleate + an oxidized [NADPH-hemoprotein reductase] + H2O (EC 1.14.14.80; RXN-16400)
   no enzyme is linked to this step in the database
11. 18-hydroxyoleate + NADP+ => 18-oxo-oleate + NADPH + H+ (EC 1.1.1; RXN-16416)
   no enzyme is linked to this step in the database
12. 18-oxo-oleate + NADP+ + H2O => α,ω-9Z-octadecenedioate + NADPH + 2 H+ (EC 1.2.1; RXN-16417)
   no enzyme is linked to this step in the database
13. α,ω-9Z-octadecenedioate + coenzyme A + ATP => ω-carboxy-(9Z)-octadec-9-enoyl-CoA + diphosphate + AMP (EC 6.2.1.3; RXN-16418)
   no enzyme is linked to this step in the database
14. palmitoyl-CoA + H2O => H+ + palmitate + coenzyme A (EC 3.1.2.2; PALMITOYL-COA-HYDROLASE-RXN)
   no enzyme is linked to this step in the database
15. palmitate + dioxygen + a reduced [NADPH-hemoprotein reductase] => 16-hydroxypalmitate + an oxidized [NADPH-hemoprotein reductase] + H2O (EC 1.14.14.80; RXN-16398)
   no enzyme is linked to this step in the database
16. 16-hydroxypalmitate + coenzyme A + ATP => 16-hydroxypalmitoyl-CoA + diphosphate + AMP (EC 6.2.1.3; RXN-16389)
   enzyme: long-chain-fatty-acid--CoA ligase, encoded by Zm00023ab084890, Zm00023ab096710, Zm00023ab122110, Zm00023ab156550, Zm00023ab160890, Zm00023ab162280, Zm00023ab201480, Zm00023ab202190, Zm00023ab206560, Zm00023ab207490, Zm00023ab376410, Zm00023ab387530, Zm00023ab416270, Zm00023ab419450, Zm00023ab429360, Zm00023ab447010
17. docosanoyl-CoA + NADPH + dioxygen + H+ => 22-hydroxy-docosanoyl-CoA + NADP+ + H2O (EC 1.14.13; RXN-12155)
   no enzyme is linked to this step in the database
18. 22-hydroxy-docosanoyl-CoA + NADP+ => 22-oxo-docosanoyl-CoA + NADPH + H+ (EC 1.1.1; RXN-12156)
   no enzyme is linked to this step in the database
19. 22-oxo-docosanoyl-CoA + NADP+ + H2O => 22-carboxy-docosanoyl-CoA + NADPH + 2 H+ (EC 1.2.1; RXN-12157)
   no enzyme is linked to this step in the database

Genes (37): Zm00023ab002890, Zm00023ab005040, Zm00023ab042280, Zm00023ab152560, Zm00023ab183230, Zm00023ab193430, Zm00023ab240330, Zm00023ab307190, Zm00023ab400150, Zm00023ab414740, Zm00023ab104890, Zm00023ab205090, Zm00023ab205100, Zm00023ab270730, Zm00023ab280150, Zm00023ab386600, Zm00023ab428240, Zm00023ab177080, Zm00023ab106040, Zm00023ab149470, Zm00023ab441980, Zm00023ab084890, Zm00023ab096710, Zm00023ab122110, Zm00023ab156550, Zm00023ab160890, Zm00023ab162280, Zm00023ab201480, Zm00023ab202190, Zm00023ab206560, Zm00023ab207490, Zm00023ab376410, Zm00023ab387530, Zm00023ab416270, Zm00023ab419450, Zm00023ab429360, Zm00023ab447010

Identifier: PWY-1121
Pathway class: Metabolic Clusters; Plant Cell Structures
Linked pathways: docosanoyl-CoA -> very long chain fatty acid biosynthesis II; palmitoyl-CoA -> palmitate biosynthesis II (bacteria and plants); oleoyl-CoA -> oleate biosynthesis I (plants); L-phenylalanine -> L-phenylalanine biosynthesis II
Evidence in the reference record: experimental
References: PMID 19525321

Summary (from the reference record of this pathway):
Suberin is a polymeric plant cell wall constituent mainly found in the epidermal tissues of underground plant parts. Suberin consists of two domains, a polyaromatic and a polyaliphatic domain. The polyaromatics are predominately located within the primary cell wall, and the polyaliphatics are located between the primary cell wall and the plasmalemma. The two domains are supposed to be cross-linked. The exact qualitative and quantitative composition of suberin monomers varies in different species. The major monomers found in the potato tuber polyaliphatics are ω-hydroxyacids (mainly 18-hydroxyoleate) and α,ω-diacids (mainly octadecenedioate). The monomers of the polyaromatics are hydroxycinnamic acids and derivatives. N-feruloyltyramine is a major aromatic monomer found in suberized potato tubers. In addition to the aromatics and aliphatics components, glycerol has been reported a major suberin component in potato. The role of glycerol is proposed to interlink aliphatic monomers, and possibly also to link polyaliphatics to polyaromatics, during suberin polymer assembly. The polymerization step of aromatic monomers has been shown to involve a peroxidase reaction. Note that the biosynthesis of suberin aliphatic monomers shares the same upstream reactions with cutin biosynthesis, and the biosynthesis of aromatics shares the same upstream reactions with lignin biosynthesis. Although both suberin and cutin contain aliphatic monomers, suberin differs from cutin by the chain length of aliphatic monomers, which can range from C16 to C32. The pathway depicted here represents the biosynthesis of the major suberin monomers, namely 18-hydroxyoleate, octadecenedioate, and N-feruloyltyramine, characterized in potato, as well as very long chain aliphatic monomers found in many plants.
